# Brf2
Organism: Rattus norvegicus (translated from human by orthology)
Evidence: text mining, prediction, high-throughput screens or automatic expansion of pathway diagrams; not curated as such by hand
Identifier: Q4V8D6
Protein name: Transcription factor IIIB 50 kDa subunit

Text-mined or predicted regulation:
Tbp induces transcription of Brf2 [ExTRI; PMID 12016223, 18700021]
Transcription factors without a cited paper, each regulates transcription of Brf2: A6IQQ6 [ReMap, DoRothEA confidence D]; A6JL60 [ENCODE-proximal]; Ets1 [HOCOMOCO, JASPAR, PAZAR, DoRothEA confidence C]; Hnf4a [PAZAR, DoRothEA confidence D]